Organism: Aeromicrobium erythreum AR18, genome GCF_001509405.1 (Actinomycetota); 14 of 15 orthologous groups of one pathway present.

- NuoB, NADH:ubiquinone oxidoreductase 20 kD subunit (chain B) or related Fe-S oxidoreductase (COG0377; EC 7.1.1.2): Aeryth_RS03265 (WP_067854600.1, 184 aa)
- NuoD, NADH:ubiquinone oxidoreductase 49 kD subunit (chain D) (COG0649; EC 7.1.1.2): Aeryth_RS03275 (WP_067854606.1, 445 aa)
- NuoK, NADH:ubiquinone oxidoreductase subunit 11 or 4L (chain K) (COG0713; EC 7.1.1.2): Aeryth_RS03310 (WP_083516221.1, 97 aa)
- NuoA, NADH:ubiquinone oxidoreductase subunit 3 (chain A) (COG0838; EC 7.1.1.2): Aeryth_RS03260 (WP_067861288.1, 119 aa)
- NuoJ, NADH:ubiquinone oxidoreductase subunit 6 (chain J) (COG0839; EC 7.1.1.2): Aeryth_RS03305 (WP_067854623.1, 277 aa)
- NuoC, NADH:ubiquinone oxidoreductase 27 kD subunit (chain C) (COG0852; EC 7.1.1.2): Aeryth_RS03270 (WP_067854603.1, 256 aa)
- NuoH, NADH:ubiquinone oxidoreductase subunit 1 (chain H) (COG1005; EC 7.1.1.2): Aeryth_RS03295 (WP_067854617.1, 417 aa)
- NuoN, NADH:ubiquinone oxidoreductase subunit 2 (chain N) (COG1007; EC 7.1.1.2): Aeryth_RS03325 (WP_067854629.1, 536 aa)
- NuoM, NADH:ubiquinone oxidoreductase subunit 4 (chain M) (COG1008; EC 7.1.1.2): Aeryth_RS03320 (WP_083516222.1, 526 aa)
- NuoL, Membrane H+-translocase/NADH:ubiquinone oxidoreductase subunit 5 (chain L)/Multisubunit Na+/H+ antiporter, MnhA subunit (COG1009; EC 7.1.1.2): Aeryth_RS02815 (WP_067854387.1, 970 aa), Aeryth_RS03315 (WP_067854626.1, 626 aa)
- NuoG, NADH dehydrogenase/NADH:ubiquinone oxidoreductase 75 kD subunit (chain G) (COG1034; EC 7.1.1.2): Aeryth_RS03290 (WP_067854614.1, 830 aa)
- NuoI, Formate hydrogenlyase subunit 6/NADH:ubiquinone oxidoreductase 23 kD subunit (chain I) (COG1143; EC 7.1.1.2): Aeryth_RS03300 (WP_067854620.1, 196 aa)
- NuoF, NADH:ubiquinone oxidoreductase, NADH-binding 51 kD subunit (chain F) (COG1894; EC 7.1.1.2): Aeryth_RS03285 (WP_067854611.1, 436 aa), Aeryth_RS15135 (WP_067860406.1, 411 aa)
- NuoE, NADH:ubiquinone oxidoreductase 24 kD subunit (chain E) (COG1905; EC 7.1.1.2): Aeryth_RS03280 (WP_067854609.1, 287 aa)
Not found in this genome: NDUFA12 (COG3761)

Pathway or system: NADH dehydrogenase.
